A KEGG organism pathway
Organism: Mycobacterium marseillense (Prokaryotes > Bacteria > Actinomycetota > Mycobacterium)
Derived from the reference map by orthology, which does not show that the pathway is active here.

[Interactions and regulation (reference wiring, genes placed by orthology)]
* CKJ54_03645 [narL] induces expression of CKJ54_05890 [narG], narH, narJ and narI.
* Orthophosphate is linked to CKJ54_21650 [senX3] (relation type not given).
* CKJ54_21650 [senX3] activates CKJ54_21645 [regX3] by phosphorylation.
* CKJ54_21645 [regX3] induces expression of pstS and CKJ54_21650 [senX3].
* Potassium cation activates CKJ54_05210 [kdpD].
* CKJ54_05210 [kdpD] activates CKJ54_05205 [kdpE] by phosphorylation.
* CKJ54_05205 [kdpE] induces expression of CKJ54_05225 [kdpA], kdpB and CKJ54_05215 [kdpC].
* CKJ54_04790 [mprB] activates CKJ54_04785 [mprA] by phosphorylation.
* CKJ54_04785 [mprA] induces expression of CKJ54_04800 [pepD].
* CO is linked to CKJ54_18775 [devS] (relation type not given).
* CKJ54_18775 [devS] activates CKJ54_18780 [devR] by phosphorylation.
* Nitric oxide is linked to CKJ54_18775 [devS] (relation type not given).
* Oxygen is linked to CKJ54_04430 [prrB]/CKJ54_00705 [prrB] (relation type not given).
* CKJ54_04430 [prrB]/CKJ54_00705 [prrB] activates CKJ54_04435 [prrA] by phosphorylation.
* CKJ54_05240 [trcS] activates CKJ54_05245 [trcR] by phosphorylation.
* CKJ54_19390 [mtrB] activates CKJ54_19395 [mtrA] by phosphorylation.
* CKJ54_19395 [mtrA] induces expression of CKJ54_00005 [dnaA].
* CKJ54_17095 [glnD] activates CKJ54_17100 [glnB].

[Genes]
* CKJ54_21650: two-component sensor histidine kinase [K07768; EC 2.7.13.3]
* CKJ54_21645: DNA-binding response regulator [K07776]
* pstS (CKJ54_03270): phosphate ABC transporter substrate-binding protein PstS [K02040]
* pstS (CKJ54_04570): phosphate ABC transporter substrate-binding protein PstS [K02040]
* pstS (CKJ54_04575): phosphate ABC transporter substrate-binding protein PstS [K02040]
* pstS (CKJ54_19550): phosphate ABC transporter substrate-binding protein PstS [K02040]
* pstS (CKJ54_19560): phosphate ABC transporter substrate-binding protein PstS [K02040]
* pstS (CKJ54_19565): phosphate ABC transporter substrate-binding protein PstS [K02040]
* CKJ54_06205: serine protease [K04771; EC 3.4.21.107]
* CKJ54_05210: sensor histidine kinase KdpD [K07646; EC 2.7.13.3]
* CKJ54_05205: DNA-binding response regulator [K07667]
* CKJ54_05225: potassium-transporting ATPase subunit KdpA [K01546]
* kdpB (CKJ54_05220): K(+)-transporting ATPase subunit B [K01547; EC 7.2.2.6]
* CKJ54_05215: K+-transporting ATPase subunit C [K01548]
* CKJ54_14775: hypothetical protein [K02259; EC 1.17.99.9]
* CKJ54_04790: sensor histidine kinase [K07653; EC 2.7.13.3]
* CKJ54_04785: DNA-binding response regulator [K07669]
* CKJ54_04800: peptidase S1 [K08372; EC 3.4.21.-]
* CKJ54_19390: sensor histidine kinase [K07654; EC 2.7.13.3]
* CKJ54_19395: DNA-binding response regulator [K07670]
* CKJ54_00005: chromosomal replication initiator protein DnaA [K02313]
* CKJ54_04430: sensor histidine kinase [K07655; EC 2.7.13.3]
* CKJ54_00705: sensor histidine kinase [K07655; EC 2.7.13.3]
* CKJ54_04435: DNA-binding response regulator [K07671]
* CKJ54_05240: sensor histidine kinase [K07656; EC 2.7.13.3]
* CKJ54_05245: DNA-binding response regulator [K07672]
* CKJ54_03540: D-alanyl-D-alanine dipeptidase [K08641; EC 3.4.13.22]
* CKJ54_11515: CoA ester lyase [K01644; EC 4.1.3.34]
* CKJ54_18125: CoA ester lyase [K01644; EC 4.1.3.34]
* CKJ54_07455: CoA ester lyase [K01644; EC 4.1.3.34]
* CKJ54_01420: CoA ester lyase [K01644; EC 4.1.3.34]
* CKJ54_06280: NAD-dependent malic enzyme [K00027; EC 1.1.1.38]
* CKJ54_08600: NAD-dependent malic enzyme [K00027; EC 1.1.1.38]
* CKJ54_03645: DNA-binding response regulator [K07684]
* CKJ54_05890: nitrate reductase subunit alpha [K00370; EC 1.7.5.1, 1.7.99.-]
* narH (CKJ54_05895): nitrate reductase subunit beta [K00371; EC 1.7.5.1, 1.7.99.-]
* narI (CKJ54_05905): respiratory nitrate reductase subunit gamma [K00374; EC 1.7.5.1, 1.7.99.-]
* narJ (CKJ54_05900): nitrate reductase molybdenum cofactor assembly chaperone [K00373]
* CKJ54_18775: histidine kinase [K07682; EC 2.7.13.3]
* CKJ54_18780: DNA-binding response regulator [K07695]
* CKJ54_02030: conjugal transfer protein [K02283; EC 7.4.2.8]
* CKJ54_02035: hypothetical protein [K12510]
* CKJ54_17095: [protein-PII] uridylyltransferase [K00990; EC 2.7.7.59]
* CKJ54_17100: transcriptional regulator [K04751]
* CKJ54_12020: glutamine synthetase [K01915; EC 6.3.1.2]
* CKJ54_16770: glutamine synthetase [K01915; EC 6.3.1.2]
* glnA (CKJ54_09920): type I glutamate--ammonia ligase [K01915; EC 6.3.1.2]
* glnA (CKJ54_09945): type I glutamate--ammonia ligase [K01915; EC 6.3.1.2]
* CKJ54_12135: acetyl-CoA acetyltransferase [K00626; EC 2.3.1.9]
* CKJ54_04500: acetyl-CoA acetyltransferase [K00626; EC 2.3.1.9]
* CKJ54_02500: acetyl-CoA C-acyltransferase [K00626; EC 2.3.1.9]
* CKJ54_02550: acetyl-CoA C-acyltransferase [K00626; EC 2.3.1.9]
* CKJ54_06920: acetyl-CoA C-acyltransferase [K00626; EC 2.3.1.9]
* CKJ54_04695: acetyl-CoA acetyltransferase [K00626; EC 2.3.1.9]
* CKJ54_17915: acetyl-CoA acetyltransferase [K00626; EC 2.3.1.9]
* CKJ54_10340: acetyl-CoA acetyltransferase [K00626; EC 2.3.1.9]
* CKJ54_02655: acetyl-CoA acetyltransferase [K00626; EC 2.3.1.9]
* CKJ54_04215: acetyl-CoA acetyltransferase [K00626; EC 2.3.1.9]
* CKJ54_05370: acetyl-CoA C-acyltransferase [K00626; EC 2.3.1.9]
* CKJ54_06790: acetyl-CoA C-acyltransferase [K00626; EC 2.3.1.9]
* CKJ54_22990: acetyl-CoA C-acyltransferase [K00626; EC 2.3.1.9]
* CKJ54_12890: transporter [K00626; EC 2.3.1.9]
* CKJ54_07040: acetyl-CoA acetyltransferase [K00626; EC 2.3.1.9]
* CKJ54_16660: hydrogenase expression protein HypE [K06282; EC 1.12.99.6]
* CKJ54_16665: hydrogenase [K06281; EC 1.12.99.6]
* CKJ54_01055: Crp/Fnr family transcriptional regulator [K10914]
* CKJ54_19345: Crp/Fnr family transcriptional regulator [K10914]
* CKJ54_01925: Crp/Fnr family transcriptional regulator [K10914]
* CKJ54_00400: Crp/Fnr family transcriptional regulator [K10914]
* CKJ54_13755: cytochrome ubiquinol oxidase subunit I [K00425; EC 7.1.1.7]
* cydB (CKJ54_13760): cytochrome d ubiquinol oxidase subunit II [K00426; EC 7.1.1.7]
* CKJ54_09815: low molecular weight phosphotyrosine protein phosphatase [K25307; EC 3.1.3.48]
* CKJ54_01350: 1,4-beta-glucanase [K01179; EC 3.2.1.4]

This pathway is Two-component system - Mycobacterium marseillense.
KEGG pathway mmal02020
Class: Environmental Information Processing > Signal transduction
